Pathway: Homologous recombination - Mycobacterium mantenii
KEGG pathway mman03440
Organism: Mycobacterium mantenii (Prokaryotes > Bacteria > Actinomycetota > Mycobacterium)
Derived from the reference map by orthology, which does not show that the pathway is active here.
Class: Genetic Information Processing > Replication and repair

## Genes
MMAN_24100: single-stranded DNA-binding protein [K03111]
ssb (MMAN_40640): single-stranded DNA-binding protein [K03111]
recF (MMAN_39950): DNA replication and repair protein RecF [K03629]
recO (MMAN_20410): DNA repair protein RecO [K03584]
recR (MMAN_46140): recombination protein RecR [K06187]
recA (MMAN_03440): protein RecA [K03553]
MMAN_08630: DNA polymerase I [K02335; EC 2.7.7.7]
ruvA (MMAN_05340): Holliday junction ATP-dependent DNA helicase RuvA [K03550]
ruvB (MMAN_05350): Holliday junction ATP-dependent DNA helicase RuvB [K03551; EC 5.6.2.4]
ruvC (MMAN_05330): crossover junction endodeoxyribonuclease RuvC [K01159; EC 3.1.21.10]
recG (MMAN_01460): ATP-dependent DNA helicase RecG [K03655; EC 5.6.2.4]
recB (MMAN_32530): RecBCD enzyme subunit RecB [K03582; EC 3.1.11.5]
recC (MMAN_32520): RecBCD enzyme subunit RecC [K03583; EC 3.1.11.5]
recD (MMAN_32540): RecBCD enzyme subunit RecD [K03581; EC 3.1.11.5]
dnaE1 (MMAN_07970): DNA-directed DNA polymerase [K02337; EC 2.7.7.7]
dnaN (MMAN_39940): DNA polymerase III subunit beta [K02338; EC 2.7.7.7]
dnaX (MMAN_46080): DNA polymerase III subunit gamma/tau [K02343; EC 2.7.7.7]
MMAN_23350: hypothetical protein [K02340; EC 2.7.7.7]
MMAN_47230: DNA polymerase [K02341; EC 2.7.7.7]
MMAN_17220: hypothetical protein [K02342; EC 2.7.7.7]
dnaQ (MMAN_46180): DNA polymerase III subunit epsilon [K02342; EC 2.7.7.7]
priA_1 (MMAN_06270): putative primosomal protein N' [K04066; EC 5.6.2.4]
